D-glucarate degradation in Janibacter melonis

Class: Carbohydrate acid metabolism. Proteins placed by automatic annotation (unreviewed entries).

Sub-pathway: 2,5-dioxopentanoate from D-glucarate
Step 2 of 2: 5-dehydro-4-deoxyglucarate dehydratase (EC 4.2.1.41). Genes: AWH69_03120 (A0A176QG59)
  5-dehydro-4-deoxy-D-glucarate + H(+) = 2,5-dioxopentanoate + CO2 + H2O [RHEA:24608]
